# Folate biosynthesis - Vibrio metoecus
KEGG pathway vmt00790
Organism: Vibrio metoecus (Prokaryotes > Bacteria > other Gammaproteobacteria > Vibrio)
The steps and any description are KEGG's general ones. This genome's genes are matched to them by orthology.
Class: Metabolism > Metabolism of cofactors and vitamins

Tetrahydrofolate biosynthesis, GTP => THF (module M00126, complete in this genome):
1) GTP => Formamidopyrimidine nucleoside triphosphate. GTP + H2O <=> Formamidopyrimidine nucleoside triphosphate (R00428, EC 3.5.4.16). Catalysed by GTP cyclohydrolase IA: folE (QYQ96_14185).
2) Formamidopyrimidine nucleoside triphosphate => 2,5-Diaminopyrimidine nucleoside triphosphate. Formamidopyrimidine nucleoside triphosphate + H2O <=> 2,5-Diaminopyrimidine nucleoside triphosphate + Formate (R05046, EC 3.5.4.16). Catalysed by GTP cyclohydrolase IA: folE.
3) 2,5-Diaminopyrimidine nucleoside triphosphate <=> 2,5-Diamino-6-(5'-triphosphoryl-3',4'-trihydroxy-2'-oxopentyl)-amino-4-oxopyrimidine (R05048, EC 3.5.4.16). Catalysed by GTP cyclohydrolase IA: folE.
4) 2,5-Diamino-6-(5'-triphosphoryl-3',4'-trihydroxy-2'-oxopentyl)-amino-4-oxopyrimidine => 7,8-Dihydroneopterin 3'-triphosphate. 7,8-Dihydroneopterin 3'-triphosphate + H2O <=> 2,5-Diamino-6-(5'-triphosphoryl-3',4'-trihydroxy-2'-oxopentyl)-amino-4-oxopyrimidine (R04639, EC 3.5.4.16). Catalysed by GTP cyclohydrolase IA: folE.
5) 7,8-Dihydroneopterin 3'-triphosphate => Dihydroneopterin phosphate. 7,8-Dihydroneopterin 3'-triphosphate + H2O <=> Dihydroneopterin phosphate + Diphosphate (R04638, EC 3.6.1.67). Catalysed by dihydroneopterin triphosphate diphosphatase: QYQ96_16100.
6) Dihydroneopterin phosphate => 7,8-Dihydroneopterin. Reaction R04621. No gene is listed for this step.
7) 7,8-Dihydroneopterin => 6-(Hydroxymethyl)-7,8-dihydropterin. 7,8-Dihydroneopterin <=> Glycolaldehyde + 6-(Hydroxymethyl)-7,8-dihydropterin (R03504, EC 4.1.2.25). Catalysed by 7,8-dihydroneopterin aldolase/epimerase/oxygenase: folB (QYQ96_11245).
8) 6-(Hydroxymethyl)-7,8-dihydropterin => 6-Hydroxymethyl-7,8-dihydropterin diphosphate. ATP + 6-(Hydroxymethyl)-7,8-dihydropterin <=> AMP + 6-Hydroxymethyl-7,8-dihydropterin diphosphate (R03503, EC 2.7.6.3). Catalysed by 2-amino-4-hydroxy-6-hydroxymethyldihydropteridine diphosphokinase: folK (QYQ96_10890), folK (QYQ96_11240).
9) From the product of step 7: 6-(Hydroxymethyl)-7,8-dihydropterin => Dihydropteroate. 6-(Hydroxymethyl)-7,8-dihydropterin + 4-Aminobenzoate <=> Dihydropteroate + H2O (R03066, EC 2.5.1.15). Catalysed by dihydropteroate synthase: folP (QYQ96_10685).
10) From the product of step 8: 6-Hydroxymethyl-7,8-dihydropterin diphosphate => Dihydropteroate. 6-Hydroxymethyl-7,8-dihydropterin diphosphate + 4-Aminobenzoate <=> Diphosphate + Dihydropteroate (R03067, EC 2.5.1.15). Catalysed by dihydropteroate synthase: folP.
11) Dihydropteroate => Dihydrofolate. ATP + Dihydropteroate + L-Glutamate <=> ADP + Orthophosphate + Dihydrofolate (R02237, EC 6.3.2.12, 6.3.2.17). Catalysed by dihydrofolate synthase / folylpolyglutamate synthase: folC (QYQ96_09010).
12) Dihydrofolate <=> Tetrahydrofolate. Tetrahydrofolate + NAD+ <=> Dihydrofolate + NADH + H+ (R00936, EC 1.5.1.3). Catalysed by dihydrofolate reductase: folA (QYQ96_11580). Alternatively: Tetrahydrofolate + NADP+ <=> Dihydrofolate + NADPH + H+ (R00939, EC 1.5.1.3). Catalysed by dihydrofolate reductase: folA.

PreQ1 biosynthesis, GTP => 7-Aminomethyl-7-deazaguanine (module M00988, complete in this genome):
1) GTP => Formamidopyrimidine nucleoside triphosphate. Reaction R00428 (folE), as in step 1 of module M00126.
2) Formamidopyrimidine nucleoside triphosphate => 2,5-Diaminopyrimidine nucleoside triphosphate. Reaction R05046 (folE), as in step 2 of module M00126.
3) 2,5-Diaminopyrimidine nucleoside triphosphate => 2,5-Diamino-6-(5'-triphosphoryl-3',4'-trihydroxy-2'-oxopentyl)-amino-4-oxopyrimidine. Reaction R05048 (folE), as in step 3 of module M00126.
4) 2,5-Diamino-6-(5'-triphosphoryl-3',4'-trihydroxy-2'-oxopentyl)-amino-4-oxopyrimidine => 7,8-Dihydroneopterin 3'-triphosphate. Reaction R04639 (folE), as in step 4 of module M00126.
5) 7,8-Dihydroneopterin 3'-triphosphate => 6-Carboxy-5,6,7,8-tetrahydropterin. 7,8-Dihydroneopterin 3'-triphosphate + H2O <=> 6-Carboxy-5,6,7,8-tetrahydropterin + Acetaldehyde + Triphosphate (R09959, EC 4.1.2.50). Catalysed by 6-pyruvoyltetrahydropterin/6-carboxytetrahydropterin synthase: queD (QYQ96_07405).
6) 6-Carboxy-5,6,7,8-tetrahydropterin => 7-Carboxy-7-carbaguanine. 6-Carboxy-5,6,7,8-tetrahydropterin <=> 7-Carboxy-7-carbaguanine + Ammonia (R10002, EC 4.3.99.3). Catalysed by 7-carboxy-7-deazaguanine synthase: queE (QYQ96_07100).
7) 7-Carboxy-7-carbaguanine => 7-Cyano-7-carbaguanine. 2 ATP + Ammonia + 7-Carboxy-7-carbaguanine <=> 2 AMP + 2 Diphosphate + 7-Cyano-7-carbaguanine (R09978, EC 6.3.4.20). Catalysed by 7-cyano-7-deazaguanine synthase: queC (QYQ96_07095).
8) 7-Cyano-7-carbaguanine => 7-Aminomethyl-7-carbaguanine. 7-Aminomethyl-7-carbaguanine + 2 NADP+ <=> 7-Cyano-7-carbaguanine + 2 NADPH + 2 H+ (R07605, EC 1.7.1.13). Catalysed by 7-cyano-7-deazaguanine reductase: queF (QYQ96_09490).

Molybdenum cofactor biosynthesis, GTP => molybdenum cofactor (module M00880, complete in this genome):
1) GTP => (8S)-3',8-Cyclo-7,8-dihydroguanosine 5'-triphosphate. GTP + S-Adenosyl-L-methionine + Reduced acceptor <=> (8S)-3',8-Cyclo-7,8-dihydroguanosine 5'-triphosphate + 5'-Deoxyadenosine + L-Methionine + Acceptor (R09394, EC 4.1.99.22). Catalysed by GTP 3',8-cyclase: moaA (QYQ96_08910).
2) (8S)-3',8-Cyclo-7,8-dihydroguanosine 5'-triphosphate => Precursor Z. (8S)-3',8-Cyclo-7,8-dihydroguanosine 5'-triphosphate + H2O <=> Precursor Z + Diphosphate (R11372, EC 4.6.1.17). Catalysed by cyclic pyranopterin monophosphate synthase: moaC (QYQ96_08900).
3) Precursor Z => Molybdopterin. Precursor Z + 2 Thiocarboxy-[sulfur-carrier protein] <=> Molybdopterin + 2 Sulfur-carrier protein (R09395, EC 2.8.1.12). Catalysed by molybdopterin synthase catalytic subunit: moaE (QYQ96_08890).
4) Molybdopterin => Adenylated molybdopterin. ATP + Molybdopterin <=> Diphosphate + Adenylated molybdopterin (R09726, EC 2.7.7.75). Catalysed by molybdopterin adenylyltransferase: moaB (QYQ96_08905).
5) Adenylated molybdopterin => Molybdoenzyme molybdenum cofactor. Adenylated molybdopterin + Molybdate <=> Molybdoenzyme molybdenum cofactor + AMP + H2O (R09735, EC 2.10.1.1). Catalysed by molybdopterin molybdotransferase: QYQ96_06525, moeA (QYQ96_14180).

Further reactions:
GTP => 2,5-Diamino-6-(5-phospho-D-ribosylamino)pyrimidin-4(3H)-one. GTP + 4 H2O <=> Formate + 2,5-Diamino-6-(5-phospho-D-ribosylamino)pyrimidin-4(3H)-one + 2 Orthophosphate (R00425, EC 3.5.4.25). Catalysed by GTP cyclohydrolase II: ribA (QYQ96_07575); 3,4-dihydroxy 2-butanone 4-phosphate synthase / GTP cyclohydrolase II: ribBA (QYQ96_03050).
7,8-Dihydroneopterin 3'-triphosphate => 6-Pyruvoyltetrahydropterin. 7,8-Dihydroneopterin 3'-triphosphate <=> 6-Pyruvoyltetrahydropterin + Triphosphate (R04286, EC 4.2.3.12). Catalysed by 6-pyruvoyltetrahydropterin/6-carboxytetrahydropterin synthase: queD.
7,8-Dihydroneopterin => 7,8-Dihydroxanthopterin. 7,8-Dihydroneopterin + Oxygen <=> 7,8-Dihydroxanthopterin + Formate + Glycolaldehyde (R11037, EC 1.13.11.81). Catalysed by 7,8-dihydroneopterin aldolase/epimerase/oxygenase: folB.
7,8-Dihydroneopterin <=> 7,8-Dihydromonapterin (R11073, EC 5.1.99.8). Catalysed by 7,8-dihydroneopterin aldolase/epimerase/oxygenase: folB.
Dihydrofolate <=> Folate. Dihydrofolate + NAD+ <=> Folate + NADH + H+ (R02235, EC 1.5.1.3). Catalysed by dihydrofolate reductase: folA.
Folate => Tetrahydrofolate. Tetrahydrofolate + 2 NAD+ <=> Folate + 2 NADH + 2 H+ (R00937, EC 1.5.1.3). Catalysed by dihydrofolate reductase: folA.
Tetrahydrofolate <=> THF-L-glutamate. ATP + Tetrahydrofolate + L-Glutamate <=> ADP + Orthophosphate + THF-L-glutamate (R00942, EC 6.3.2.17). Catalysed by dihydrofolate synthase / folylpolyglutamate synthase: folC.
Folate => Tetrahydrofolate. Tetrahydrofolate + 2 NADP+ <=> Folate + 2 NADPH + 2 H+ (R00940, EC 1.5.1.3). Catalysed by dihydrofolate reductase: folA.
Dihydrofolate <=> Folate. Dihydrofolate + NADP+ <=> Folate + NADPH + H+ (R02236, EC 1.5.1.3). Catalysed by dihydrofolate reductase: folA.
Tetrahydrobiopterin => 4a-Hydroxytetrahydrobiopterin. L-Phenylalanine + Tetrahydrobiopterin + Oxygen <=> L-Tyrosine + 4a-Hydroxytetrahydrobiopterin (R07211, EC 1.14.16.1). Catalysed by phenylalanine-4-hydroxylase: phhA (QYQ96_16510).
4a-Hydroxytetrahydrobiopterin => Dihydrobiopterin. 4a-Hydroxytetrahydrobiopterin <=> Dihydrobiopterin + H2O (R04734, EC 4.2.1.96). Catalysed by 4a-hydroxytetrahydrobiopterin dehydratase: QYQ96_16505.
7,8-Dihydrobiopterin => Tetrahydrobiopterin. Tetrahydrobiopterin + NADP+ <=> 7,8-Dihydrobiopterin + NADPH + H+ (R11765, EC 1.5.1.3). Catalysed by dihydrofolate reductase: folA.
Molybdoenzyme molybdenum cofactor => Guanylyl molybdenum cofactor. Molybdoenzyme molybdenum cofactor + GTP <=> Guanylyl molybdenum cofactor + Diphosphate (R11581, EC 2.7.7.77). Catalysed by molybdenum cofactor guanylyltransferase: mobA (QYQ96_06530).
Chorismate => 4-Amino-4-deoxychorismate. Chorismate + L-Glutamine <=> 4-Amino-4-deoxychorismate + L-Glutamate (R01716, EC 2.6.1.85). Catalysed by para-aminobenzoate synthetase component II: QYQ96_01375; para-aminobenzoate synthetase component I: pabB (QYQ96_07385).
4-Amino-4-deoxychorismate => 4-Aminobenzoate. 4-Amino-4-deoxychorismate <=> 4-Aminobenzoate + Pyruvate (R05553, EC 4.1.3.38). Catalysed by 4-amino-4-deoxychorismate lyase: pabC (QYQ96_04340).
THF-polyglutamate <=> THF-polyglutamate. ATP + THF-polyglutamate(n) + L-Glutamate <=> ADP + Orthophosphate + THF-polyglutamate(n+1) (R04241, EC 6.3.2.17). Catalysed by dihydrofolate synthase / folylpolyglutamate synthase: folC.

Modules complete in this genome:
Tetrahydrofolate biosynthesis, GTP => THF (M00126)
Molybdenum cofactor biosynthesis, GTP => molybdenum cofactor (M00880)
PreQ1 biosynthesis, GTP => 7-Aminomethyl-7-deazaguanine (M00988)
